# RNA processing > organelle machinery > ribonuclease activities > exoribonuclease (ERIL)

Organism: Sorghum bicolor
Source: MapMan bin assignment (PLAZA 5.0)

Genes assigned to this bin (1):
- LOC8072906 (uncharacterized exonuclease domain-containing protein At3g15140)

Identifier: 16.11.1.6
Parent bin: RNA processing > organelle machinery > ribonuclease activities
